Organism: Triticum dicoccoides
Source: MapMan bin assignment (PLAZA 5.0)

Genes assigned to this bin (2):
- LOC119287549 (DNA-directed RNA polymerase I subunit 1)
- LOC119312692 (DNA-directed RNA polymerase I subunit 1-like)

MapMan bin: RNA biosynthesis > DNA-dependent RNA polymerase (Pol) complexes > Pol I catalytic components > subunit 1
Identifier: 15.1.1.1
Parent bin: RNA biosynthesis > DNA-dependent RNA polymerase (Pol) complexes > Pol I catalytic components
